Organism: Sulfitobacter alexandrii. Proteins placed by automatic annotation (unreviewed entries).

Sub-pathway: L-histidine from 5-phospho-alpha-D-ribose 1-diphosphate
Step 1 of 9: ATP phosphoribosyltransferase (EC 2.4.2.17). Genes: BOO69_13925 (A0A1J0WJA3)
  1-(5-phospho-beta-D-ribosyl)-ATP + diphosphate = 5-phospho-alpha-D-ribose 1-diphosphate + ATP [RHEA:18473]
Step 2 of 9: phosphoribosyl-ATP diphosphatase (EC 3.6.1.31). Genes: hisE (BOO69_12030, A0A1J0WIR9)
  1-(5-phospho-beta-D-ribosyl)-ATP + H2O = 1-(5-phospho-beta-D-ribosyl)-5'-AMP + diphosphate + H(+) [RHEA:22828]
Step 3 of 9: phosphoribosyl-AMP cyclohydrolase (EC 3.5.4.19); phosphoribosyl-ATP diphosphatase (EC 3.6.1.31). Genes: hisI (BOO69_09170, A0A1J0WGX5)
  1-(5-phospho-beta-D-ribosyl)-5'-AMP + H2O = 1-(5-phospho-beta-D-ribosyl)-5-[(5-phospho-beta-D-ribosylamino)methylideneamino]imidazole-4-carboxamide [RHEA:20049]
  1-(5-phospho-beta-D-ribosyl)-ATP + H2O = 1-(5-phospho-beta-D-ribosyl)-5'-AMP + diphosphate + H(+) [RHEA:22828]
Step 4 of 9: 1-(5-phosphoribosyl)-5-[(5-phosphoribosylamino)methylideneamino]imidazole-4-carboxamide isomerase (EC 5.3.1.16). Genes: hisA (BOO69_12020, A0A1J0WI87)
  1-(5-phospho-beta-D-ribosyl)-5-[(5-phospho-beta-D-ribosylamino)methylideneamino]imidazole-4-carboxamide = 5-[(5-phospho-1-deoxy-D-ribulos-1-ylimino)methylamino]-1-(5-phospho-beta-D-ribosyl)imidazole-4-carboxamide [RHEA:15469]
Step 5 of 9: imidazole glycerol-phosphate synthase (EC 4.3.2.10). Genes: hisF (BOO69_12025, A0A1J0WID0)
  5-[(5-phospho-1-deoxy-D-ribulos-1-ylimino)methylamino]-1-(5-phospho-beta-D-ribosyl)imidazole-4-carboxamide + L-glutamine = D-erythro-1-(imidazol-4-yl)glycerol 3-phosphate + 5-amino-1-(5-phospho-beta-D-ribosyl)imidazole-4-carboxamide + L-glutamate + H(+) [RHEA:24793]
Step 5 of 9: imidazole glycerol-phosphate synthase (EC 4.3.2.10); glutaminase (EC 3.5.1.2). Genes: hisH (BOO69_12005, A0A1J0WIA1)
  5-[(5-phospho-1-deoxy-D-ribulos-1-ylimino)methylamino]-1-(5-phospho-beta-D-ribosyl)imidazole-4-carboxamide + L-glutamine = D-erythro-1-(imidazol-4-yl)glycerol 3-phosphate + 5-amino-1-(5-phospho-beta-D-ribosyl)imidazole-4-carboxamide + L-glutamate + H(+) [RHEA:24793]
  L-glutamine + H2O = L-glutamate + NH4(+) [RHEA:15889]
Step 6 of 9: imidazoleglycerol-phosphate dehydratase (EC 4.2.1.19). Genes: hisB (BOO69_12000, A0A1J0WIQ1)
  D-erythro-1-(imidazol-4-yl)glycerol 3-phosphate = 3-(imidazol-4-yl)-2-oxopropyl phosphate + H2O [RHEA:11040]
Step 7 of 9: histidinol-phosphate transaminase (EC 2.6.1.9). Genes: hisC (BOO69_03875, A0A1J0WEB7)
  L-histidinol phosphate + 2-oxoglutarate = 3-(imidazol-4-yl)-2-oxopropyl phosphate + L-glutamate [RHEA:23744]
Step 8 of 9: histidinol-phosphatase (EC 3.1.3.15). Genes: BOO69_05000 (A0A1J0WEW4)
  L-histidinol phosphate + H2O = L-histidinol + phosphate [RHEA:14465]
Step 9 of 9: histidinol dehydrogenase (EC 1.1.1.23). Genes: hisD (BOO69_14860, A0A1J0WJU4)
  L-histidinol + 2 NAD(+) + H2O = L-histidine + 2 NADH + 3 H(+) [RHEA:20641]

Pathway: L-histidine biosynthesis (amino-acid biosynthesis) in Sulfitobacter alexandrii.
